Maackiain biosynthesis

Organism: Picea abies
Source: Plant Reactome R-PAB-1119395

Inferred computationally, by protein orthology, from the curated rice pathway; names of forms and residue numbers follow that pathway's proteins.

Part of: Secondary metabolism

Steps:

Step 1: 2'-hydroxypseudobaptigenin+NADPH->(-)-sophorol+NADP+
Reaction: 2'-hydroxypseudobaptigenin + NADPH → (-)-sophorol + NADP+
Compartment: cytosol
Catalyst: Homologues of isoflavone reductase homolog IRL (LOC_OS01G01650.1), 2'-hydroxyisoflavone reductase activity (EC 1.3.1.45)
Where:
  Homologues of isoflavone reductase homolog IRL (LOC_OS01G01650.1) = any of MA_10432947g0010, MA_445017g0010, MA_222809g0010, MA_10431693g0010, MA_10436472g0020, MA_10432018g0020, MA_73179g0010, MA_43637g0010

Members (8): MA_10431693g0010, MA_10432018g0020, MA_10432947g0010, MA_10436472g0020, MA_222809g0010, MA_43637g0010, MA_445017g0010, MA_73179g0010